One subsystem of ecModel_batch_improved (Yeast-Species-GEMs, ec_Lachancea_fermentati_GEM), a genome-scale metabolic model of Lachancea fermentati: 228 reactions and 20 genes (part 1 of 2).

1. phosphatidylinositol 4-kinase (1-16:0, 2-16:1), vacuolar membrane, EC 2.7.1.67
   1-phosphatidyl-1D-myo-inositol (1-16:0, 2-16:1) + ATP => H+ + ADP + 1-phosphatidyl-1D-myo-inositol 4-phosphate (1-16:0, 2-16:1)  (vacuolar membrane)
   Genes: A0A1G4MAF9_LACFM

2. phosphatidylinositol 4-kinase (1-16:1, 2-16:1), vacuolar membrane, EC 2.7.1.67
   ATP + 1-phosphatidyl-1D-myo-inositol (1-16:1, 2-16:1) => H+ + ADP + 1-phosphatidyl-1D-myo-inositol 4-phosphate (1-16:1, 2-16:1)  (vacuolar membrane)
   Genes: A0A1G4MAF9_LACFM

3. phosphatidylinositol 4-kinase (1-18:0, 2-16:1), vacuolar membrane, EC 2.7.1.67
   ATP + 1-phosphatidyl-1D-myo-inositol (1-18:0, 2-16:1) => H+ + ADP + 1-phosphatidyl-1D-myo-inositol 4-phosphate (1-18:0, 2-16:1)  (vacuolar membrane)
   Genes: A0A1G4MAF9_LACFM

4. phosphatidylinositol 4-kinase (1-18:1, 2-16:1), vacuolar membrane, EC 2.7.1.67
   ATP + 1-phosphatidyl-1D-myo-inositol (1-18:1, 2-16:1) => H+ + ADP + 1-phosphatidyl-1D-myo-inositol 4-phosphate (1-18:1, 2-16:1)  (vacuolar membrane)
   Genes: A0A1G4MAF9_LACFM

5. phosphatidylinositol 4-kinase (1-16:0, 2-18:1), vacuolar membrane, EC 2.7.1.67
   ATP + 1-phosphatidyl-1D-myo-inositol (1-16:0, 2-18:1) => H+ + ADP + 1-phosphatidyl-1D-myo-inositol 4-phosphate (1-16:0, 2-18:1)  (vacuolar membrane)
   Genes: A0A1G4MAF9_LACFM

6. phosphatidylinositol 4-kinase (1-16:1, 2-18:1), vacuolar membrane, EC 2.7.1.67
   ATP + 1-phosphatidyl-1D-myo-inositol (1-16:1, 2-18:1) => H+ + ADP + 1-phosphatidyl-1D-myo-inositol 4-phosphate (1-16:1, 2-18:1)  (vacuolar membrane)
   Genes: A0A1G4MAF9_LACFM

7. phosphatidylinositol 4-kinase (1-18:0, 2-18:1), vacuolar membrane, EC 2.7.1.67
   ATP + 1-phosphatidyl-1D-myo-inositol (1-18:0, 2-18:1) => H+ + ADP + 1-phosphatidyl-1D-myo-inositol 4-phosphate (1-18:0, 2-18:1)  (vacuolar membrane)
   Genes: A0A1G4MAF9_LACFM

8. phosphatidylinositol 4-kinase (1-18:1, 2-18:1), vacuolar membrane, EC 2.7.1.67
   ATP + 1-phosphatidyl-1D-myo-inositol (1-18:1, 2-18:1) => H+ + ADP + 1-phosphatidyl-1D-myo-inositol 4-phosphate (1-18:1, 2-18:1)  (vacuolar membrane)
   Genes: A0A1G4MAF9_LACFM

9. phosphatidylinositol 4-kinase (1-16:0, 2-16:1), nucleus, EC 2.7.1.67
   ATP + 1-phosphatidyl-1D-myo-inositol (1-16:0, 2-16:1) => ADP + H+ + 1-phosphatidyl-1D-myo-inositol 4-phosphate (1-16:0, 2-16:1)  (nucleus)
   Genes: A0A1G4MGZ4_LACFM

10. PI 4-P 5-kinase (1-16:0, 2-16:1), nucleus, EC 2.7.1.68
   ATP + 1-phosphatidyl-1D-myo-inositol 4-phosphate (1-16:0, 2-16:1) => ADP + H+ + 1-phosphatidyl-1D-myo-inositol 4,5-bisphosphate (1-16:0, 2-16:1)  (nucleus)
   Genes: A0A1G4MJP6_LACFM

11. PI 4,5-P2 phospholipase C (1-16:0, 2-16:1), nucleus (No1)
   H2O [nucleus] + 1-phosphatidyl-1D-myo-inositol 4,5-bisphosphate (1-16:0, 2-16:1) [nucleus] + 3.2023e-07 prot_A0A1G4MC81 [cytoplasm] => 1D-myo-inositol 1,4,5-trisphosphate [nucleus] + H+ [nucleus] + diglyceride (1-16:0, 2-16:1) [nucleus]
   Genes: A0A1G4MC81_LACFM

12. phosphatidylinositol 4-kinase (1-16:1, 2-16:1), nucleus, EC 2.7.1.67
   ATP + 1-phosphatidyl-1D-myo-inositol (1-16:1, 2-16:1) => ADP + H+ + 1-phosphatidyl-1D-myo-inositol 4-phosphate (1-16:1, 2-16:1)  (nucleus)
   Genes: A0A1G4MGZ4_LACFM

13. PI 4-P 5-kinase (1-16:1, 2-16:1), nucleus, EC 2.7.1.68
   ATP + 1-phosphatidyl-1D-myo-inositol 4-phosphate (1-16:1, 2-16:1) => ADP + H+ + 1-phosphatidyl-1D-myo-inositol 4,5-bisphosphate (1-16:1, 2-16:1)  (nucleus)
   Genes: A0A1G4MJP6_LACFM

14. PI 4,5-P2 phospholipase C (1-16:1, 2-16:1), nucleus (No1)
   H2O [nucleus] + 1-phosphatidyl-1D-myo-inositol 4,5-bisphosphate (1-16:1, 2-16:1) [nucleus] + 3.2023e-07 prot_A0A1G4MC81 [cytoplasm] => 1D-myo-inositol 1,4,5-trisphosphate [nucleus] + H+ [nucleus] + diglyceride (1-16:1, 2-16:1) [nucleus]
   Genes: A0A1G4MC81_LACFM

15. phosphatidylinositol 4-kinase (1-18:0, 2-16:1), nucleus, EC 2.7.1.67
   ATP + 1-phosphatidyl-1D-myo-inositol (1-18:0, 2-16:1) => ADP + H+ + 1-phosphatidyl-1D-myo-inositol 4-phosphate (1-18:0, 2-16:1)  (nucleus)
   Genes: A0A1G4MGZ4_LACFM

16. PI 4-P 5-kinase (1-18:0, 2-16:1), nucleus, EC 2.7.1.68
   ATP + 1-phosphatidyl-1D-myo-inositol 4-phosphate (1-18:0, 2-16:1) => ADP + H+ + 1-phosphatidyl-1D-myo-inositol 4,5-bisphosphate (1-18:0, 2-16:1)  (nucleus)
   Genes: A0A1G4MJP6_LACFM

17. PI 4,5-P2 phospholipase C (1-18:0, 2-16:1), nucleus (No1)
   H2O [nucleus] + 1-phosphatidyl-1D-myo-inositol 4,5-bisphosphate (1-18:0, 2-16:1) [nucleus] + 3.2023e-07 prot_A0A1G4MC81 [cytoplasm] => 1D-myo-inositol 1,4,5-trisphosphate [nucleus] + H+ [nucleus] + diglyceride (1-18:0, 2-16:1) [nucleus]
   Genes: A0A1G4MC81_LACFM

18. phosphatidylinositol 4-kinase (1-18:1, 2-16:1), nucleus, EC 2.7.1.67
   ATP + 1-phosphatidyl-1D-myo-inositol (1-18:1, 2-16:1) => ADP + H+ + 1-phosphatidyl-1D-myo-inositol 4-phosphate (1-18:1, 2-16:1)  (nucleus)
   Genes: A0A1G4MGZ4_LACFM

19. PI 4-P 5-kinase (1-18:1, 2-16:1), nucleus, EC 2.7.1.68
   ATP + 1-phosphatidyl-1D-myo-inositol 4-phosphate (1-18:1, 2-16:1) => ADP + H+ + 1-phosphatidyl-1D-myo-inositol 4,5-bisphosphate (1-18:1, 2-16:1)  (nucleus)
   Genes: A0A1G4MJP6_LACFM

20. PI 4,5-P2 phospholipase C (1-18:1, 2-16:1), nucleus (No1)
   H2O [nucleus] + 1-phosphatidyl-1D-myo-inositol 4,5-bisphosphate (1-18:1, 2-16:1) [nucleus] + 3.2023e-07 prot_A0A1G4MC81 [cytoplasm] => 1D-myo-inositol 1,4,5-trisphosphate [nucleus] + H+ [nucleus] + diglyceride (1-18:1, 2-16:1) [nucleus]
   Genes: A0A1G4MC81_LACFM

21. phosphatidylinositol 4-kinase (1-16:0, 2-18:1), nucleus, EC 2.7.1.67
   ATP + 1-phosphatidyl-1D-myo-inositol (1-16:0, 2-18:1) => ADP + H+ + 1-phosphatidyl-1D-myo-inositol 4-phosphate (1-16:0, 2-18:1)  (nucleus)
   Genes: A0A1G4MGZ4_LACFM

22. PI 4-P 5-kinase (1-16:0, 2-18:1), nucleus, EC 2.7.1.68
   ATP + 1-phosphatidyl-1D-myo-inositol 4-phosphate (1-16:0, 2-18:1) => ADP + H+ + 1-phosphatidyl-1D-myo-inositol 4,5-bisphosphate (1-16:0, 2-18:1)  (nucleus)
   Genes: A0A1G4MJP6_LACFM

23. PI 4,5-P2 phospholipase C (1-16:0, 2-18:1), nucleus (No1)
   H2O [nucleus] + 1-phosphatidyl-1D-myo-inositol 4,5-bisphosphate (1-16:0, 2-18:1) [nucleus] + 3.2023e-07 prot_A0A1G4MC81 [cytoplasm] => 1D-myo-inositol 1,4,5-trisphosphate [nucleus] + H+ [nucleus] + diglyceride (1-16:0, 2-18:1) [nucleus]
   Genes: A0A1G4MC81_LACFM

24. phosphatidylinositol 4-kinase (1-16:1, 2-18:1), nucleus, EC 2.7.1.67
   ATP + 1-phosphatidyl-1D-myo-inositol (1-16:1, 2-18:1) => ADP + H+ + 1-phosphatidyl-1D-myo-inositol 4-phosphate (1-16:1, 2-18:1)  (nucleus)
   Genes: A0A1G4MGZ4_LACFM

25. PI 4-P 5-kinase (1-16:1, 2-18:1), nucleus, EC 2.7.1.68
   ATP + 1-phosphatidyl-1D-myo-inositol 4-phosphate (1-16:1, 2-18:1) => ADP + H+ + 1-phosphatidyl-1D-myo-inositol 4,5-bisphosphate (1-16:1, 2-18:1)  (nucleus)
   Genes: A0A1G4MJP6_LACFM

26. PI 4,5-P2 phospholipase C (1-16:1, 2-18:1), nucleus (No1)
   H2O [nucleus] + 1-phosphatidyl-1D-myo-inositol 4,5-bisphosphate (1-16:1, 2-18:1) [nucleus] + 3.2023e-07 prot_A0A1G4MC81 [cytoplasm] => 1D-myo-inositol 1,4,5-trisphosphate [nucleus] + H+ [nucleus] + diglyceride (1-16:1, 2-18:1) [nucleus]
   Genes: A0A1G4MC81_LACFM

27. phosphatidylinositol 4-kinase (1-18:0, 2-18:1), nucleus, EC 2.7.1.67
   ATP + 1-phosphatidyl-1D-myo-inositol (1-18:0, 2-18:1) => ADP + H+ + 1-phosphatidyl-1D-myo-inositol 4-phosphate (1-18:0, 2-18:1)  (nucleus)
   Genes: A0A1G4MGZ4_LACFM

28. PI 4-P 5-kinase (1-18:0, 2-18:1), nucleus, EC 2.7.1.68
   ATP + 1-phosphatidyl-1D-myo-inositol 4-phosphate (1-18:0, 2-18:1) => ADP + H+ + 1-phosphatidyl-1D-myo-inositol 4,5-bisphosphate (1-18:0, 2-18:1)  (nucleus)
   Genes: A0A1G4MJP6_LACFM

29. PI 4,5-P2 phospholipase C (1-18:0, 2-18:1), nucleus (No1)
   H2O [nucleus] + 1-phosphatidyl-1D-myo-inositol 4,5-bisphosphate (1-18:0, 2-18:1) [nucleus] + 3.2023e-07 prot_A0A1G4MC81 [cytoplasm] => 1D-myo-inositol 1,4,5-trisphosphate [nucleus] + H+ [nucleus] + diglyceride (1-18:0, 2-18:1) [nucleus]
   Genes: A0A1G4MC81_LACFM

30. phosphatidylinositol 4-kinase (1-18:1, 2-18:1), nucleus, EC 2.7.1.67
   ATP + 1-phosphatidyl-1D-myo-inositol (1-18:1, 2-18:1) => ADP + H+ + 1-phosphatidyl-1D-myo-inositol 4-phosphate (1-18:1, 2-18:1)  (nucleus)
   Genes: A0A1G4MGZ4_LACFM

31. PI 4-P 5-kinase (1-18:1, 2-18:1), nucleus, EC 2.7.1.68
   ATP + 1-phosphatidyl-1D-myo-inositol 4-phosphate (1-18:1, 2-18:1) => ADP + H+ + 1-phosphatidyl-1D-myo-inositol 4,5-bisphosphate (1-18:1, 2-18:1)  (nucleus)
   Genes: A0A1G4MJP6_LACFM

32. PI 4,5-P2 phospholipase C (1-18:1, 2-18:1), nucleus (No1)
   H2O [nucleus] + 1-phosphatidyl-1D-myo-inositol 4,5-bisphosphate (1-18:1, 2-18:1) [nucleus] + 3.2023e-07 prot_A0A1G4MC81 [cytoplasm] => 1D-myo-inositol 1,4,5-trisphosphate [nucleus] + H+ [nucleus] + diglyceride (1-18:1, 2-18:1) [nucleus]
   Genes: A0A1G4MC81_LACFM

33. PI 3-P phosphatase (1-16:0, 2-16:1), ER membrane, EC 3.1.3.-
   H2O + 1-phosphatidyl-1D-myo-inositol 3-phosphate (1-16:0, 2-16:1) => phosphate + 1-phosphatidyl-1D-myo-inositol (1-16:0, 2-16:1)  (endoplasmic reticulum membrane)
   Genes: A0A1G4M785_LACFM

34. PI 3-P phosphatase (1-16:1, 2-16:1), ER membrane, EC 3.1.3.-
   H2O + 1-phosphatidyl-1D-myo-inositol 3-phosphate (1-16:1, 2-16:1) => phosphate + 1-phosphatidyl-1D-myo-inositol (1-16:1, 2-16:1)  (endoplasmic reticulum membrane)
   Genes: A0A1G4M785_LACFM

35. PI 3-P phosphatase (1-18:0, 2-16:1), ER membrane, EC 3.1.3.-
   H2O + 1-phosphatidyl-1D-myo-inositol 3-phosphate (1-18:0, 2-16:1) => phosphate + 1-phosphatidyl-1D-myo-inositol (1-18:0, 2-16:1)  (endoplasmic reticulum membrane)
   Genes: A0A1G4M785_LACFM

36. PI 3-P phosphatase (1-18:1, 2-16:1), ER membrane, EC 3.1.3.-
   H2O + 1-phosphatidyl-1D-myo-inositol 3-phosphate (1-18:1, 2-16:1) => phosphate + 1-phosphatidyl-1D-myo-inositol (1-18:1, 2-16:1)  (endoplasmic reticulum membrane)
   Genes: A0A1G4M785_LACFM

37. PI 3-P phosphatase (1-16:0, 2-18:1), ER membrane, EC 3.1.3.-
   H2O + 1-phosphatidyl-1D-myo-inositol 3-phosphate (1-16:0, 2-18:1) => phosphate + 1-phosphatidyl-1D-myo-inositol (1-16:0, 2-18:1)  (endoplasmic reticulum membrane)
   Genes: A0A1G4M785_LACFM

38. PI 3-P phosphatase (1-16:1, 2-18:1), ER membrane, EC 3.1.3.-
   H2O + 1-phosphatidyl-1D-myo-inositol 3-phosphate (1-16:1, 2-18:1) => phosphate + 1-phosphatidyl-1D-myo-inositol (1-16:1, 2-18:1)  (endoplasmic reticulum membrane)
   Genes: A0A1G4M785_LACFM

39. PI 3-P phosphatase (1-18:0, 2-18:1), ER membrane, EC 3.1.3.-
   H2O + 1-phosphatidyl-1D-myo-inositol 3-phosphate (1-18:0, 2-18:1) => phosphate + 1-phosphatidyl-1D-myo-inositol (1-18:0, 2-18:1)  (endoplasmic reticulum membrane)
   Genes: A0A1G4M785_LACFM

40. PI 3-P phosphatase (1-18:1, 2-18:1), ER membrane, EC 3.1.3.-
   H2O + 1-phosphatidyl-1D-myo-inositol 3-phosphate (1-18:1, 2-18:1) => phosphate + 1-phosphatidyl-1D-myo-inositol (1-18:1, 2-18:1)  (endoplasmic reticulum membrane)
   Genes: A0A1G4M785_LACFM

41. PI 3-P phosphatase (1-16:0, 2-16:1), Golgi membrane, EC 3.1.3.-
   H2O + 1-phosphatidyl-1D-myo-inositol 3-phosphate (1-16:0, 2-16:1) => phosphate + 1-phosphatidyl-1D-myo-inositol (1-16:0, 2-16:1)  (Golgi membrane)
   Genes: A0A1G4M785_LACFM

42. phosphatidylinositol 4-kinase (1-16:0, 2-16:1), Golgi membrane, EC 2.7.1.67
   1-phosphatidyl-1D-myo-inositol (1-16:0, 2-16:1) + ATP => H+ + ADP + 1-phosphatidyl-1D-myo-inositol 4-phosphate (1-16:0, 2-16:1)  (Golgi membrane)
   Genes: A0A1G4MEX6_LACFM and A0A1G4MGZ4_LACFM

43. PI 4-P phosphatase (1-16:0, 2-16:1), Golgi membrane, EC 3.1.3.-
   H2O + 1-phosphatidyl-1D-myo-inositol 4-phosphate (1-16:0, 2-16:1) => phosphate + 1-phosphatidyl-1D-myo-inositol (1-16:0, 2-16:1)  (Golgi membrane)
   Genes: A0A1G4M785_LACFM

44. PI 3-P phosphatase (1-16:1, 2-16:1), Golgi membrane, EC 3.1.3.-
   H2O + 1-phosphatidyl-1D-myo-inositol 3-phosphate (1-16:1, 2-16:1) => phosphate + 1-phosphatidyl-1D-myo-inositol (1-16:1, 2-16:1)  (Golgi membrane)
   Genes: A0A1G4M785_LACFM

45. phosphatidylinositol 4-kinase (1-16:1, 2-16:1), Golgi membrane, EC 2.7.1.67
   ATP + 1-phosphatidyl-1D-myo-inositol (1-16:1, 2-16:1) => H+ + ADP + 1-phosphatidyl-1D-myo-inositol 4-phosphate (1-16:1, 2-16:1)  (Golgi membrane)
   Genes: A0A1G4MEX6_LACFM and A0A1G4MGZ4_LACFM

46. PI 4-P phosphatase (1-16:1, 2-16:1), Golgi membrane, EC 3.1.3.-
   H2O + 1-phosphatidyl-1D-myo-inositol 4-phosphate (1-16:1, 2-16:1) => phosphate + 1-phosphatidyl-1D-myo-inositol (1-16:1, 2-16:1)  (Golgi membrane)
   Genes: A0A1G4M785_LACFM

47. PI 3-P phosphatase (1-18:0, 2-16:1), Golgi membrane, EC 3.1.3.-
   H2O + 1-phosphatidyl-1D-myo-inositol 3-phosphate (1-18:0, 2-16:1) => phosphate + 1-phosphatidyl-1D-myo-inositol (1-18:0, 2-16:1)  (Golgi membrane)
   Genes: A0A1G4M785_LACFM

48. phosphatidylinositol 4-kinase (1-18:0, 2-16:1), Golgi membrane, EC 2.7.1.67
   ATP + 1-phosphatidyl-1D-myo-inositol (1-18:0, 2-16:1) => H+ + ADP + 1-phosphatidyl-1D-myo-inositol 4-phosphate (1-18:0, 2-16:1)  (Golgi membrane)
   Genes: A0A1G4MEX6_LACFM and A0A1G4MGZ4_LACFM

49. PI 4-P phosphatase (1-18:0, 2-16:1), Golgi membrane, EC 3.1.3.-
   H2O + 1-phosphatidyl-1D-myo-inositol 4-phosphate (1-18:0, 2-16:1) => phosphate + 1-phosphatidyl-1D-myo-inositol (1-18:0, 2-16:1)  (Golgi membrane)
   Genes: A0A1G4M785_LACFM

50. PI 3-P phosphatase (1-18:1, 2-16:1), Golgi membrane, EC 3.1.3.-
   H2O + 1-phosphatidyl-1D-myo-inositol 3-phosphate (1-18:1, 2-16:1) => phosphate + 1-phosphatidyl-1D-myo-inositol (1-18:1, 2-16:1)  (Golgi membrane)
   Genes: A0A1G4M785_LACFM

51. phosphatidylinositol 4-kinase (1-18:1, 2-16:1), Golgi membrane, EC 2.7.1.67
   ATP + 1-phosphatidyl-1D-myo-inositol (1-18:1, 2-16:1) => H+ + ADP + 1-phosphatidyl-1D-myo-inositol 4-phosphate (1-18:1, 2-16:1)  (Golgi membrane)
   Genes: A0A1G4MEX6_LACFM and A0A1G4MGZ4_LACFM

52. PI 4-P phosphatase (1-18:1, 2-16:1), Golgi membrane, EC 3.1.3.-
   H2O + 1-phosphatidyl-1D-myo-inositol 4-phosphate (1-18:1, 2-16:1) => phosphate + 1-phosphatidyl-1D-myo-inositol (1-18:1, 2-16:1)  (Golgi membrane)
   Genes: A0A1G4M785_LACFM

53. PI 3-P phosphatase (1-16:0, 2-18:1), Golgi membrane, EC 3.1.3.-
   H2O + 1-phosphatidyl-1D-myo-inositol 3-phosphate (1-16:0, 2-18:1) => phosphate + 1-phosphatidyl-1D-myo-inositol (1-16:0, 2-18:1)  (Golgi membrane)
   Genes: A0A1G4M785_LACFM

54. phosphatidylinositol 4-kinase (1-16:0, 2-18:1), Golgi membrane, EC 2.7.1.67
   ATP + 1-phosphatidyl-1D-myo-inositol (1-16:0, 2-18:1) => H+ + ADP + 1-phosphatidyl-1D-myo-inositol 4-phosphate (1-16:0, 2-18:1)  (Golgi membrane)
   Genes: A0A1G4MEX6_LACFM and A0A1G4MGZ4_LACFM

55. PI 4-P phosphatase (1-16:0, 2-18:1), Golgi membrane, EC 3.1.3.-
   H2O + 1-phosphatidyl-1D-myo-inositol 4-phosphate (1-16:0, 2-18:1) => phosphate + 1-phosphatidyl-1D-myo-inositol (1-16:0, 2-18:1)  (Golgi membrane)
   Genes: A0A1G4M785_LACFM

56. PI 3-P phosphatase (1-16:1, 2-18:1), Golgi membrane, EC 3.1.3.-
   H2O + 1-phosphatidyl-1D-myo-inositol 3-phosphate (1-16:1, 2-18:1) => phosphate + 1-phosphatidyl-1D-myo-inositol (1-16:1, 2-18:1)  (Golgi membrane)
   Genes: A0A1G4M785_LACFM

57. phosphatidylinositol 4-kinase (1-16:1, 2-18:1), Golgi membrane, EC 2.7.1.67
   ATP + 1-phosphatidyl-1D-myo-inositol (1-16:1, 2-18:1) => H+ + ADP + 1-phosphatidyl-1D-myo-inositol 4-phosphate (1-16:1, 2-18:1)  (Golgi membrane)
   Genes: A0A1G4MEX6_LACFM and A0A1G4MGZ4_LACFM

58. PI 4-P phosphatase (1-16:1, 2-18:1), Golgi membrane, EC 3.1.3.-
   H2O + 1-phosphatidyl-1D-myo-inositol 4-phosphate (1-16:1, 2-18:1) => phosphate + 1-phosphatidyl-1D-myo-inositol (1-16:1, 2-18:1)  (Golgi membrane)
   Genes: A0A1G4M785_LACFM

59. PI 3-P phosphatase (1-18:0, 2-18:1), Golgi membrane, EC 3.1.3.-
   H2O + 1-phosphatidyl-1D-myo-inositol 3-phosphate (1-18:0, 2-18:1) => phosphate + 1-phosphatidyl-1D-myo-inositol (1-18:0, 2-18:1)  (Golgi membrane)
   Genes: A0A1G4M785_LACFM

60. phosphatidylinositol 4-kinase (1-18:0, 2-18:1), Golgi membrane, EC 2.7.1.67
   ATP + 1-phosphatidyl-1D-myo-inositol (1-18:0, 2-18:1) => H+ + ADP + 1-phosphatidyl-1D-myo-inositol 4-phosphate (1-18:0, 2-18:1)  (Golgi membrane)
   Genes: A0A1G4MEX6_LACFM and A0A1G4MGZ4_LACFM

61. PI 4-P phosphatase (1-18:0, 2-18:1), Golgi membrane, EC 3.1.3.-
   H2O + 1-phosphatidyl-1D-myo-inositol 4-phosphate (1-18:0, 2-18:1) => phosphate + 1-phosphatidyl-1D-myo-inositol (1-18:0, 2-18:1)  (Golgi membrane)
   Genes: A0A1G4M785_LACFM

62. PI 3-P phosphatase (1-18:1, 2-18:1), Golgi membrane, EC 3.1.3.-
   H2O + 1-phosphatidyl-1D-myo-inositol 3-phosphate (1-18:1, 2-18:1) => phosphate + 1-phosphatidyl-1D-myo-inositol (1-18:1, 2-18:1)  (Golgi membrane)
   Genes: A0A1G4M785_LACFM

63. phosphatidylinositol 4-kinase (1-18:1, 2-18:1), Golgi membrane, EC 2.7.1.67
   ATP + 1-phosphatidyl-1D-myo-inositol (1-18:1, 2-18:1) => H+ + ADP + 1-phosphatidyl-1D-myo-inositol 4-phosphate (1-18:1, 2-18:1)  (Golgi membrane)
   Genes: A0A1G4MEX6_LACFM and A0A1G4MGZ4_LACFM

64. PI 4-P phosphatase (1-18:1, 2-18:1), Golgi membrane, EC 3.1.3.-
   H2O + 1-phosphatidyl-1D-myo-inositol 4-phosphate (1-18:1, 2-18:1) => phosphate + 1-phosphatidyl-1D-myo-inositol (1-18:1, 2-18:1)  (Golgi membrane)
   Genes: A0A1G4M785_LACFM

65. PI 3,5-P2 phosphatase (1-16:0, 2-16:1), cell envelope, EC 3.1.3.-, 3.1.3.36
   H2O + 1-phosphatidyl-1D-myo-inositol 3,5-bisphosphate (1-16:0, 2-16:1) => 1-phosphatidyl-1D-myo-inositol 3-phosphate (1-16:0, 2-16:1) + phosphate  (cell envelope)
   Genes: A0A1G4MHU3_LACFM or A0A1G4MFB9_LACFM

66. PI 3-P phosphatase (1-16:0, 2-16:1), cell envelope, EC 3.1.3.-, 3.1.3.36
   H2O + 1-phosphatidyl-1D-myo-inositol 3-phosphate (1-16:0, 2-16:1) => 1-phosphatidyl-1D-myo-inositol (1-16:0, 2-16:1) + phosphate  (cell envelope)
   Genes: A0A1G4MHU3_LACFM or A0A1G4MFB9_LACFM

67. phosphatidylinositol 4-kinase (1-16:0, 2-16:1), cell envelope, EC 2.7.1.67
   ATP + 1-phosphatidyl-1D-myo-inositol (1-16:0, 2-16:1) => H+ + ADP + 1-phosphatidyl-1D-myo-inositol 4-phosphate (1-16:0, 2-16:1)  (cell envelope)
   Genes: A0A1G4MAF9_LACFM or A0A1G4MAR7_LACFM

68. PI 4-P 5-kinase (1-16:0, 2-16:1), cell envelope, EC 2.7.1.68
   ATP + 1-phosphatidyl-1D-myo-inositol 4-phosphate (1-16:0, 2-16:1) => H+ + ADP + 1-phosphatidyl-1D-myo-inositol 4,5-bisphosphate (1-16:0, 2-16:1)  (cell envelope)
   Genes: A0A1G4MJP6_LACFM

69. PI 4,5-P2 phosphatase (1-16:0, 2-16:1), cell envelope, EC 3.1.3.-, 3.1.3.36
   1-phosphatidyl-1D-myo-inositol 4,5-bisphosphate (1-16:0, 2-16:1) + H2O => 1-phosphatidyl-1D-myo-inositol 4-phosphate (1-16:0, 2-16:1) + phosphate  (cell envelope)
   Genes: A0A1G4MHU3_LACFM or A0A1G4MFB9_LACFM

70. PI 4-P phosphatase (1-16:0, 2-16:1), cell envelope, EC 3.1.3.-, 3.1.3.36
   1-phosphatidyl-1D-myo-inositol 4-phosphate (1-16:0, 2-16:1) + H2O => 1-phosphatidyl-1D-myo-inositol (1-16:0, 2-16:1) + phosphate  (cell envelope)
   Genes: A0A1G4MHU3_LACFM or A0A1G4MFB9_LACFM

71. PI 3,5-P2 phosphatase (1-16:1, 2-16:1), cell envelope, EC 3.1.3.-, 3.1.3.36
   H2O + 1-phosphatidyl-1D-myo-inositol 3,5-bisphosphate (1-16:1, 2-16:1) => phosphate + 1-phosphatidyl-1D-myo-inositol 3-phosphate (1-16:1, 2-16:1)  (cell envelope)
   Genes: A0A1G4MHU3_LACFM or A0A1G4MFB9_LACFM

72. PI 3-P phosphatase (1-16:1, 2-16:1), cell envelope, EC 3.1.3.-, 3.1.3.36
   H2O + 1-phosphatidyl-1D-myo-inositol 3-phosphate (1-16:1, 2-16:1) => 1-phosphatidyl-1D-myo-inositol (1-16:1, 2-16:1) + phosphate  (cell envelope)
   Genes: A0A1G4MHU3_LACFM or A0A1G4MFB9_LACFM

73. phosphatidylinositol 4-kinase (1-16:1, 2-16:1), cell envelope, EC 2.7.1.67
   ATP + 1-phosphatidyl-1D-myo-inositol (1-16:1, 2-16:1) => H+ + ADP + 1-phosphatidyl-1D-myo-inositol 4-phosphate (1-16:1, 2-16:1)  (cell envelope)
   Genes: A0A1G4MAF9_LACFM or A0A1G4MAR7_LACFM

74. PI 4-P 5-kinase (1-16:1, 2-16:1), cell envelope, EC 2.7.1.68
   ATP + 1-phosphatidyl-1D-myo-inositol 4-phosphate (1-16:1, 2-16:1) => H+ + ADP + 1-phosphatidyl-1D-myo-inositol 4,5-bisphosphate (1-16:1, 2-16:1)  (cell envelope)
   Genes: A0A1G4MJP6_LACFM

75. PI 4,5-P2 phosphatase (1-16:1, 2-16:1), cell envelope, EC 3.1.3.-, 3.1.3.36
   1-phosphatidyl-1D-myo-inositol 4,5-bisphosphate (1-16:1, 2-16:1) + H2O => 1-phosphatidyl-1D-myo-inositol 4-phosphate (1-16:1, 2-16:1) + phosphate  (cell envelope)
   Genes: A0A1G4MHU3_LACFM or A0A1G4MFB9_LACFM

76. PI 4-P phosphatase (1-16:1, 2-16:1), cell envelope, EC 3.1.3.-, 3.1.3.36
   1-phosphatidyl-1D-myo-inositol 4-phosphate (1-16:1, 2-16:1) + H2O => 1-phosphatidyl-1D-myo-inositol (1-16:1, 2-16:1) + phosphate  (cell envelope)
   Genes: A0A1G4MHU3_LACFM or A0A1G4MFB9_LACFM

77. PI 3,5-P2 phosphatase (1-18:0, 2-16:1), cell envelope, EC 3.1.3.-, 3.1.3.36
   H2O + 1-phosphatidyl-1D-myo-inositol 3,5-bisphosphate (1-18:0, 2-16:1) => phosphate + 1-phosphatidyl-1D-myo-inositol 3-phosphate (1-18:0, 2-16:1)  (cell envelope)
   Genes: A0A1G4MHU3_LACFM or A0A1G4MFB9_LACFM

78. PI 3-P phosphatase (1-18:0, 2-16:1), cell envelope, EC 3.1.3.-, 3.1.3.36
   H2O + 1-phosphatidyl-1D-myo-inositol 3-phosphate (1-18:0, 2-16:1) => 1-phosphatidyl-1D-myo-inositol (1-18:0, 2-16:1) + phosphate  (cell envelope)
   Genes: A0A1G4MHU3_LACFM or A0A1G4MFB9_LACFM

79. phosphatidylinositol 4-kinase (1-18:0, 2-16:1), cell envelope, EC 2.7.1.67
   ATP + 1-phosphatidyl-1D-myo-inositol (1-18:0, 2-16:1) => H+ + ADP + 1-phosphatidyl-1D-myo-inositol 4-phosphate (1-18:0, 2-16:1)  (cell envelope)
   Genes: A0A1G4MAF9_LACFM or A0A1G4MAR7_LACFM

80. PI 4-P 5-kinase (1-18:0, 2-16:1), cell envelope, EC 2.7.1.68
   ATP + 1-phosphatidyl-1D-myo-inositol 4-phosphate (1-18:0, 2-16:1) => H+ + ADP + 1-phosphatidyl-1D-myo-inositol 4,5-bisphosphate (1-18:0, 2-16:1)  (cell envelope)
   Genes: A0A1G4MJP6_LACFM

81. PI 4,5-P2 phosphatase (1-18:0, 2-16:1), cell envelope, EC 3.1.3.-, 3.1.3.36
   1-phosphatidyl-1D-myo-inositol 4,5-bisphosphate (1-18:0, 2-16:1) + H2O => 1-phosphatidyl-1D-myo-inositol 4-phosphate (1-18:0, 2-16:1) + phosphate  (cell envelope)
   Genes: A0A1G4MHU3_LACFM or A0A1G4MFB9_LACFM

82. PI 4-P phosphatase (1-18:0, 2-16:1), cell envelope, EC 3.1.3.-, 3.1.3.36
   1-phosphatidyl-1D-myo-inositol 4-phosphate (1-18:0, 2-16:1) + H2O => 1-phosphatidyl-1D-myo-inositol (1-18:0, 2-16:1) + phosphate  (cell envelope)
   Genes: A0A1G4MHU3_LACFM or A0A1G4MFB9_LACFM

83. PI 3,5-P2 phosphatase (1-18:1, 2-16:1), cell envelope, EC 3.1.3.-, 3.1.3.36
   H2O + 1-phosphatidyl-1D-myo-inositol 3,5-bisphosphate (1-18:1, 2-16:1) => phosphate + 1-phosphatidyl-1D-myo-inositol 3-phosphate (1-18:1, 2-16:1)  (cell envelope)
   Genes: A0A1G4MHU3_LACFM or A0A1G4MFB9_LACFM

84. PI 3-P phosphatase (1-18:1, 2-16:1), cell envelope, EC 3.1.3.-, 3.1.3.36
   H2O + 1-phosphatidyl-1D-myo-inositol 3-phosphate (1-18:1, 2-16:1) => 1-phosphatidyl-1D-myo-inositol (1-18:1, 2-16:1) + phosphate  (cell envelope)
   Genes: A0A1G4MHU3_LACFM or A0A1G4MFB9_LACFM

85. phosphatidylinositol 4-kinase (1-18:1, 2-16:1), cell envelope, EC 2.7.1.67
   ATP + 1-phosphatidyl-1D-myo-inositol (1-18:1, 2-16:1) => H+ + ADP + 1-phosphatidyl-1D-myo-inositol 4-phosphate (1-18:1, 2-16:1)  (cell envelope)
   Genes: A0A1G4MAF9_LACFM or A0A1G4MAR7_LACFM

86. PI 4-P 5-kinase (1-18:1, 2-16:1), cell envelope, EC 2.7.1.68
   ATP + 1-phosphatidyl-1D-myo-inositol 4-phosphate (1-18:1, 2-16:1) => H+ + ADP + 1-phosphatidyl-1D-myo-inositol 4,5-bisphosphate (1-18:1, 2-16:1)  (cell envelope)
   Genes: A0A1G4MJP6_LACFM

87. PI 4,5-P2 phosphatase (1-18:1, 2-16:1), cell envelope, EC 3.1.3.-, 3.1.3.36
   1-phosphatidyl-1D-myo-inositol 4,5-bisphosphate (1-18:1, 2-16:1) + H2O => 1-phosphatidyl-1D-myo-inositol 4-phosphate (1-18:1, 2-16:1) + phosphate  (cell envelope)
   Genes: A0A1G4MHU3_LACFM or A0A1G4MFB9_LACFM

88. PI 4-P phosphatase (1-18:1, 2-16:1), cell envelope, EC 3.1.3.-, 3.1.3.36
   1-phosphatidyl-1D-myo-inositol 4-phosphate (1-18:1, 2-16:1) + H2O => 1-phosphatidyl-1D-myo-inositol (1-18:1, 2-16:1) + phosphate  (cell envelope)
   Genes: A0A1G4MHU3_LACFM or A0A1G4MFB9_LACFM

89. PI 3,5-P2 phosphatase (1-16:0, 2-18:1), cell envelope, EC 3.1.3.-, 3.1.3.36
   H2O + 1-phosphatidyl-1D-myo-inositol 3,5-bisphosphate (1-16:0, 2-18:1) => phosphate + 1-phosphatidyl-1D-myo-inositol 3-phosphate (1-16:0, 2-18:1)  (cell envelope)
   Genes: A0A1G4MHU3_LACFM or A0A1G4MFB9_LACFM

90. PI 3-P phosphatase (1-16:0, 2-18:1), cell envelope, EC 3.1.3.-, 3.1.3.36
   H2O + 1-phosphatidyl-1D-myo-inositol 3-phosphate (1-16:0, 2-18:1) => 1-phosphatidyl-1D-myo-inositol (1-16:0, 2-18:1) + phosphate  (cell envelope)
   Genes: A0A1G4MHU3_LACFM or A0A1G4MFB9_LACFM

91. phosphatidylinositol 4-kinase (1-16:0, 2-18:1), cell envelope, EC 2.7.1.67
   ATP + 1-phosphatidyl-1D-myo-inositol (1-16:0, 2-18:1) => H+ + ADP + 1-phosphatidyl-1D-myo-inositol 4-phosphate (1-16:0, 2-18:1)  (cell envelope)
   Genes: A0A1G4MAF9_LACFM or A0A1G4MAR7_LACFM

92. PI 4-P 5-kinase (1-16:0, 2-18:1), cell envelope, EC 2.7.1.68
   ATP + 1-phosphatidyl-1D-myo-inositol 4-phosphate (1-16:0, 2-18:1) => H+ + ADP + 1-phosphatidyl-1D-myo-inositol 4,5-bisphosphate (1-16:0, 2-18:1)  (cell envelope)
   Genes: A0A1G4MJP6_LACFM

93. PI 4,5-P2 phosphatase (1-16:0, 2-18:1), cell envelope, EC 3.1.3.-, 3.1.3.36
   1-phosphatidyl-1D-myo-inositol 4,5-bisphosphate (1-16:0, 2-18:1) + H2O => 1-phosphatidyl-1D-myo-inositol 4-phosphate (1-16:0, 2-18:1) + phosphate  (cell envelope)
   Genes: A0A1G4MHU3_LACFM or A0A1G4MFB9_LACFM

94. PI 4-P phosphatase (1-16:0, 2-18:1), cell envelope, EC 3.1.3.-, 3.1.3.36
   1-phosphatidyl-1D-myo-inositol 4-phosphate (1-16:0, 2-18:1) + H2O => 1-phosphatidyl-1D-myo-inositol (1-16:0, 2-18:1) + phosphate  (cell envelope)
   Genes: A0A1G4MHU3_LACFM or A0A1G4MFB9_LACFM

95. PI 3,5-P2 phosphatase (1-16:1, 2-18:1), cell envelope, EC 3.1.3.-, 3.1.3.36
   H2O + 1-phosphatidyl-1D-myo-inositol 3,5-bisphosphate (1-16:1, 2-18:1) => phosphate + 1-phosphatidyl-1D-myo-inositol 3-phosphate (1-16:1, 2-18:1)  (cell envelope)
   Genes: A0A1G4MHU3_LACFM or A0A1G4MFB9_LACFM

96. PI 3-P phosphatase (1-16:1, 2-18:1), cell envelope, EC 3.1.3.-, 3.1.3.36
   H2O + 1-phosphatidyl-1D-myo-inositol 3-phosphate (1-16:1, 2-18:1) => 1-phosphatidyl-1D-myo-inositol (1-16:1, 2-18:1) + phosphate  (cell envelope)
   Genes: A0A1G4MHU3_LACFM or A0A1G4MFB9_LACFM

97. phosphatidylinositol 4-kinase (1-16:1, 2-18:1), cell envelope, EC 2.7.1.67
   ATP + 1-phosphatidyl-1D-myo-inositol (1-16:1, 2-18:1) => H+ + ADP + 1-phosphatidyl-1D-myo-inositol 4-phosphate (1-16:1, 2-18:1)  (cell envelope)
   Genes: A0A1G4MAF9_LACFM or A0A1G4MAR7_LACFM

98. PI 4-P 5-kinase (1-16:1, 2-18:1), cell envelope, EC 2.7.1.68
   ATP + 1-phosphatidyl-1D-myo-inositol 4-phosphate (1-16:1, 2-18:1) => H+ + ADP + 1-phosphatidyl-1D-myo-inositol 4,5-bisphosphate (1-16:1, 2-18:1)  (cell envelope)
   Genes: A0A1G4MJP6_LACFM

99. PI 4,5-P2 phosphatase (1-16:1, 2-18:1), cell envelope, EC 3.1.3.-, 3.1.3.36
   1-phosphatidyl-1D-myo-inositol 4,5-bisphosphate (1-16:1, 2-18:1) + H2O => 1-phosphatidyl-1D-myo-inositol 4-phosphate (1-16:1, 2-18:1) + phosphate  (cell envelope)
   Genes: A0A1G4MHU3_LACFM or A0A1G4MFB9_LACFM

100. PI 4-P phosphatase (1-16:1, 2-18:1), cell envelope, EC 3.1.3.-, 3.1.3.36
   1-phosphatidyl-1D-myo-inositol 4-phosphate (1-16:1, 2-18:1) + H2O => 1-phosphatidyl-1D-myo-inositol (1-16:1, 2-18:1) + phosphate  (cell envelope)
   Genes: A0A1G4MHU3_LACFM or A0A1G4MFB9_LACFM

101. PI 3,5-P2 phosphatase (1-18:0, 2-18:1), cell envelope, EC 3.1.3.-, 3.1.3.36
   H2O + 1-phosphatidyl-1D-myo-inositol 3,5-bisphosphate (1-18:0, 2-18:1) => phosphate + 1-phosphatidyl-1D-myo-inositol 3-phosphate (1-18:0, 2-18:1)  (cell envelope)
   Genes: A0A1G4MHU3_LACFM or A0A1G4MFB9_LACFM

102. PI 3-P phosphatase (1-18:0, 2-18:1), cell envelope, EC 3.1.3.-, 3.1.3.36
   H2O + 1-phosphatidyl-1D-myo-inositol 3-phosphate (1-18:0, 2-18:1) => 1-phosphatidyl-1D-myo-inositol (1-18:0, 2-18:1) + phosphate  (cell envelope)
   Genes: A0A1G4MHU3_LACFM or A0A1G4MFB9_LACFM

103. phosphatidylinositol 4-kinase (1-18:0, 2-18:1), cell envelope, EC 2.7.1.67
   ATP + 1-phosphatidyl-1D-myo-inositol (1-18:0, 2-18:1) => H+ + ADP + 1-phosphatidyl-1D-myo-inositol 4-phosphate (1-18:0, 2-18:1)  (cell envelope)
   Genes: A0A1G4MAF9_LACFM or A0A1G4MAR7_LACFM

104. PI 4-P 5-kinase (1-18:0, 2-18:1), cell envelope, EC 2.7.1.68
   ATP + 1-phosphatidyl-1D-myo-inositol 4-phosphate (1-18:0, 2-18:1) => H+ + ADP + 1-phosphatidyl-1D-myo-inositol 4,5-bisphosphate (1-18:0, 2-18:1)  (cell envelope)
   Genes: A0A1G4MJP6_LACFM

105. PI 4,5-P2 phosphatase (1-18:0, 2-18:1), cell envelope, EC 3.1.3.-, 3.1.3.36
   1-phosphatidyl-1D-myo-inositol 4,5-bisphosphate (1-18:0, 2-18:1) + H2O => 1-phosphatidyl-1D-myo-inositol 4-phosphate (1-18:0, 2-18:1) + phosphate  (cell envelope)
   Genes: A0A1G4MHU3_LACFM or A0A1G4MFB9_LACFM

106. PI 4-P phosphatase (1-18:0, 2-18:1), cell envelope, EC 3.1.3.-, 3.1.3.36
   1-phosphatidyl-1D-myo-inositol 4-phosphate (1-18:0, 2-18:1) + H2O => 1-phosphatidyl-1D-myo-inositol (1-18:0, 2-18:1) + phosphate  (cell envelope)
   Genes: A0A1G4MHU3_LACFM or A0A1G4MFB9_LACFM

107. PI 3,5-P2 phosphatase (1-18:1, 2-18:1), cell envelope, EC 3.1.3.-, 3.1.3.36
   H2O + 1-phosphatidyl-1D-myo-inositol 3,5-bisphosphate (1-18:1, 2-18:1) => phosphate + 1-phosphatidyl-1D-myo-inositol 3-phosphate (1-18:1, 2-18:1)  (cell envelope)
   Genes: A0A1G4MHU3_LACFM or A0A1G4MFB9_LACFM

108. PI 3-P phosphatase (1-18:1, 2-18:1), cell envelope, EC 3.1.3.-, 3.1.3.36
   H2O + 1-phosphatidyl-1D-myo-inositol 3-phosphate (1-18:1, 2-18:1) => 1-phosphatidyl-1D-myo-inositol (1-18:1, 2-18:1) + phosphate  (cell envelope)
   Genes: A0A1G4MHU3_LACFM or A0A1G4MFB9_LACFM

109. phosphatidylinositol 4-kinase (1-18:1, 2-18:1), cell envelope, EC 2.7.1.67
   ATP + 1-phosphatidyl-1D-myo-inositol (1-18:1, 2-18:1) => H+ + ADP + 1-phosphatidyl-1D-myo-inositol 4-phosphate (1-18:1, 2-18:1)  (cell envelope)
   Genes: A0A1G4MAF9_LACFM or A0A1G4MAR7_LACFM

110. PI 4-P 5-kinase (1-18:1, 2-18:1), cell envelope, EC 2.7.1.68
   ATP + 1-phosphatidyl-1D-myo-inositol 4-phosphate (1-18:1, 2-18:1) => H+ + ADP + 1-phosphatidyl-1D-myo-inositol 4,5-bisphosphate (1-18:1, 2-18:1)  (cell envelope)
   Genes: A0A1G4MJP6_LACFM

111. PI 4,5-P2 phosphatase (1-18:1, 2-18:1), cell envelope, EC 3.1.3.-, 3.1.3.36
   1-phosphatidyl-1D-myo-inositol 4,5-bisphosphate (1-18:1, 2-18:1) + H2O => 1-phosphatidyl-1D-myo-inositol 4-phosphate (1-18:1, 2-18:1) + phosphate  (cell envelope)
   Genes: A0A1G4MHU3_LACFM or A0A1G4MFB9_LACFM

112. PI 4-P phosphatase (1-18:1, 2-18:1), cell envelope, EC 3.1.3.-, 3.1.3.36
   1-phosphatidyl-1D-myo-inositol 4-phosphate (1-18:1, 2-18:1) + H2O => 1-phosphatidyl-1D-myo-inositol (1-18:1, 2-18:1) + phosphate  (cell envelope)
   Genes: A0A1G4MHU3_LACFM or A0A1G4MFB9_LACFM

113. PI 3,5-P2 phosphatase (1-16:0, 2-16:1), cytoplasm, EC 3.1.3.-, 3.1.3.36
   H2O + 1-phosphatidyl-1D-myo-inositol 3,5-bisphosphate (1-16:0, 2-16:1) => phosphate + 1-phosphatidyl-1D-myo-inositol 3-phosphate (1-16:0, 2-16:1)  (cytoplasm)
   Genes: A0A1G4MHU3_LACFM or A0A1G4MFB9_LACFM

114. PI 3-P phosphatase (1-16:0, 2-16:1), cytoplasm, EC 3.1.3.-, 3.1.3.36, 3.1.3.64
   H2O + 1-phosphatidyl-1D-myo-inositol 3-phosphate (1-16:0, 2-16:1) => phosphate + 1-phosphatidyl-1D-myo-inositol (1-16:0, 2-16:1)  (cytoplasm)
   Genes: A0A1G4MHU3_LACFM or A0A1G4MIP0_LACFM or A0A1G4MFB9_LACFM

115. PI 3,5-P2 phosphatase (1-16:1, 2-16:1), cytoplasm, EC 3.1.3.-, 3.1.3.36
   H2O + 1-phosphatidyl-1D-myo-inositol 3,5-bisphosphate (1-16:1, 2-16:1) => phosphate + 1-phosphatidyl-1D-myo-inositol 3-phosphate (1-16:1, 2-16:1)  (cytoplasm)
   Genes: A0A1G4MHU3_LACFM or A0A1G4MFB9_LACFM

116. PI 3-P phosphatase (1-16:1, 2-16:1), cytoplasm, EC 3.1.3.-, 3.1.3.36, 3.1.3.64
   H2O + 1-phosphatidyl-1D-myo-inositol 3-phosphate (1-16:1, 2-16:1) => phosphate + 1-phosphatidyl-1D-myo-inositol (1-16:1, 2-16:1)  (cytoplasm)
   Genes: A0A1G4MHU3_LACFM or A0A1G4MIP0_LACFM or A0A1G4MFB9_LACFM

117. PI 3,5-P2 phosphatase (1-18:0, 2-16:1), cytoplasm, EC 3.1.3.-, 3.1.3.36
   H2O + 1-phosphatidyl-1D-myo-inositol 3,5-bisphosphate (1-18:0, 2-16:1) => phosphate + 1-phosphatidyl-1D-myo-inositol 3-phosphate (1-18:0, 2-16:1)  (cytoplasm)
   Genes: A0A1G4MHU3_LACFM or A0A1G4MFB9_LACFM

118. PI 3-P phosphatase (1-18:0, 2-16:1), cytoplasm, EC 3.1.3.-, 3.1.3.36, 3.1.3.64
   H2O + 1-phosphatidyl-1D-myo-inositol 3-phosphate (1-18:0, 2-16:1) => phosphate + 1-phosphatidyl-1D-myo-inositol (1-18:0, 2-16:1)  (cytoplasm)
   Genes: A0A1G4MHU3_LACFM or A0A1G4MIP0_LACFM or A0A1G4MFB9_LACFM

119. PI 3,5-P2 phosphatase (1-18:1, 2-16:1), cytoplasm, EC 3.1.3.-, 3.1.3.36
   H2O + 1-phosphatidyl-1D-myo-inositol 3,5-bisphosphate (1-18:1, 2-16:1) => phosphate + 1-phosphatidyl-1D-myo-inositol 3-phosphate (1-18:1, 2-16:1)  (cytoplasm)
   Genes: A0A1G4MHU3_LACFM or A0A1G4MFB9_LACFM

120. PI 3-P phosphatase (1-18:1, 2-16:1), cytoplasm, EC 3.1.3.-, 3.1.3.36, 3.1.3.64
   H2O + 1-phosphatidyl-1D-myo-inositol 3-phosphate (1-18:1, 2-16:1) => phosphate + 1-phosphatidyl-1D-myo-inositol (1-18:1, 2-16:1)  (cytoplasm)
   Genes: A0A1G4MHU3_LACFM or A0A1G4MIP0_LACFM or A0A1G4MFB9_LACFM

121. PI 3,5-P2 phosphatase (1-16:0, 2-18:1), cytoplasm, EC 3.1.3.-, 3.1.3.36
   H2O + 1-phosphatidyl-1D-myo-inositol 3,5-bisphosphate (1-16:0, 2-18:1) => phosphate + 1-phosphatidyl-1D-myo-inositol 3-phosphate (1-16:0, 2-18:1)  (cytoplasm)
   Genes: A0A1G4MHU3_LACFM or A0A1G4MFB9_LACFM

122. PI 3-P phosphatase (1-16:0, 2-18:1), cytoplasm, EC 3.1.3.-, 3.1.3.36, 3.1.3.64
   H2O + 1-phosphatidyl-1D-myo-inositol 3-phosphate (1-16:0, 2-18:1) => phosphate + 1-phosphatidyl-1D-myo-inositol (1-16:0, 2-18:1)  (cytoplasm)
   Genes: A0A1G4MHU3_LACFM or A0A1G4MIP0_LACFM or A0A1G4MFB9_LACFM

123. PI 3,5-P2 phosphatase (1-16:1, 2-18:1), cytoplasm, EC 3.1.3.-, 3.1.3.36
   H2O + 1-phosphatidyl-1D-myo-inositol 3,5-bisphosphate (1-16:1, 2-18:1) => phosphate + 1-phosphatidyl-1D-myo-inositol 3-phosphate (1-16:1, 2-18:1)  (cytoplasm)
   Genes: A0A1G4MHU3_LACFM or A0A1G4MFB9_LACFM

124. PI 3-P phosphatase (1-16:1, 2-18:1), cytoplasm, EC 3.1.3.-, 3.1.3.36, 3.1.3.64
   H2O + 1-phosphatidyl-1D-myo-inositol 3-phosphate (1-16:1, 2-18:1) => phosphate + 1-phosphatidyl-1D-myo-inositol (1-16:1, 2-18:1)  (cytoplasm)
   Genes: A0A1G4MHU3_LACFM or A0A1G4MIP0_LACFM or A0A1G4MFB9_LACFM

125. PI 3,5-P2 phosphatase (1-18:0, 2-18:1), cytoplasm, EC 3.1.3.-, 3.1.3.36
   H2O + 1-phosphatidyl-1D-myo-inositol 3,5-bisphosphate (1-18:0, 2-18:1) => phosphate + 1-phosphatidyl-1D-myo-inositol 3-phosphate (1-18:0, 2-18:1)  (cytoplasm)
   Genes: A0A1G4MHU3_LACFM or A0A1G4MFB9_LACFM

Subsystem: Phosphatidylinositol signaling system